Organism: Halopseudomonas bauzanensis. Proteins placed by automatic annotation (unreviewed entries).

Sub-pathway: S-adenosyl-L-methionine from L-methionine
Step 1 of 1: methionine adenosyltransferase (EC 2.5.1.6). Genes: metK (SAMN04487855_1198, A0A031MGA8)
  L-methionine + ATP + H2O = S-adenosyl-L-methionine + phosphate + diphosphate [RHEA:21080]

Pathway: S-adenosyl-L-methionine biosynthesis (amino-acid biosynthesis) in Halopseudomonas bauzanensis.
